Organism: Synechocystis sp. PCC 6803

Inferred computationally, by protein orthology, from the curated rice pathway; names of forms and residue numbers follow that pathway's proteins.

Steps:

1. pantoyl lactone+beta-alanine->pantothenate
Equation: pantoyl lactone + b-Ala -> PanK
Takes place in: cytosol
Enzyme or catalyst: panC/cmk, pantoate-beta-alanine ligase activity (EC 6.3.2.1)
Where:
  pantoyl lactone = (R)-pantolactone
  b-Ala = beta-alanine zwitterion
  PanK = (R)-pantothenate

Participating genes (1): panC/cmk

These steps make up the pathway: Pantothenate biosynthesis III
Plant Reactome R-SPC-1119568; GO: pantothenate biosynthetic process (GO:0015940)

Parent pathway: Cofactor biosyntheses